A KEGG organism pathway
Organism: Pseudoalteromonas spongiae (Prokaryotes > Bacteria > other Gammaproteobacteria > Pseudoalteromonas)
Projected from a reference pathway through KEGG orthologs, so not all of it need apply to this organism.

Reaction sequence 1:
(1) Pyruvate + Thiamin diphosphate => 2-(alpha-Hydroxyethyl)thiamine diphosphate. Pyruvate + Thiamin diphosphate <=> 2-(alpha-Hydroxyethyl)thiamine diphosphate + CO2 (R00014, EC 1.2.4.1). Catalysed by pyruvate dehydrogenase E1 component: aceE (PSPO_a2372).
(2) 2-(alpha-Hydroxyethyl)thiamine diphosphate + Enzyme N6-(lipoyl)lysine <=> [Dihydrolipoyllysine-residue acetyltransferase] S-acetyldihydrolipoyllysine + Thiamin diphosphate (R03270, EC 1.2.4.1). Catalysed by pyruvate dehydrogenase E1 component: aceE.
(3) [Dihydrolipoyllysine-residue acetyltransferase] S-acetyldihydrolipoyllysine <=> Acetyl-CoA + Enzyme N6-(dihydrolipoyl)lysine. Acetyl-CoA + Enzyme N6-(dihydrolipoyl)lysine <=> CoA + [Dihydrolipoyllysine-residue acetyltransferase] S-acetyldihydrolipoyllysine (R02569, EC 2.3.1.12). Catalysed by pyruvate dehydrogenase E2 component (dihydrolipoyllysine-residue acetyltransferase): pdhC (PSPO_a2371).
* Alternative to steps 1-3: Pyruvate => Acetyl-CoA. Pyruvate + CoA + NAD+ <=> Acetyl-CoA + CO2 + NADH + H+ (R00209, EC 1.2.1.104). Catalysed by pyruvate dehydrogenase E1 component: aceE; dihydrolipoyl dehydrogenase: pdhD (PSPO_a2368); pyruvate dehydrogenase E2 component (dihydrolipoyllysine-residue acetyltransferase): pdhC.
(4) Enzyme N6-(dihydrolipoyl)lysine <=> Enzyme N6-(lipoyl)lysine. Enzyme N6-(dihydrolipoyl)lysine + NAD+ <=> Enzyme N6-(lipoyl)lysine + NADH + H+ (R07618, EC 1.8.1.4). Catalysed by dihydrolipoyl dehydrogenase: pdhD.

Reaction sequence 2:
(1) Acetyl-CoA <=> Acetyl phosphate. Acetyl-CoA + Orthophosphate <=> CoA + Acetyl phosphate (R00230, EC 2.3.1.8). Catalysed by phosphate acetyltransferase: pta (PSPO_a1410).
(2) Acetyl phosphate <=> Acetate. ATP + Acetate <=> ADP + Acetyl phosphate (R00315, EC 2.7.2.1). Catalysed by acetate kinase: ackA (PSPO_a1412).

Reaction sequence 3:
(1) Phosphoenolpyruvate + CO2 => Oxaloacetate. Orthophosphate + Oxaloacetate <=> H2O + Phosphoenolpyruvate + CO2 (R00345, EC 4.1.1.31). Catalysed by phosphoenolpyruvate carboxylase: ppc (PSPO_b0398).
(2) Oxaloacetate <=> (S)-Malate. (S)-Malate + NAD+ <=> Oxaloacetate + NADH + H+ (R00342, EC 1.1.1.37). Catalysed by malate dehydrogenase: mdh (PSPO_a2361).

Further reactions:
* (S)-Malate <=> Pyruvate + CO2. (S)-Malate + NADP+ <=> Pyruvate + CO2 + NADPH + H+ (R00216, EC 1.1.1.40). Catalysed by malate dehydrogenase (oxaloacetate-decarboxylating)(NADP+): maeB (PSPO_a2852).
* Pyruvate <=> Phosphoenolpyruvate. ATP + Pyruvate + H2O <=> AMP + Phosphoenolpyruvate + Orthophosphate (R00199, EC 2.7.9.2). Catalysed by pyruvate, water dikinase: pps (PSPO_b0774).
* Phosphoenolpyruvate => Pyruvate. ATP + Pyruvate <=> ADP + Phosphoenolpyruvate (R00200, EC 2.7.1.40). Catalysed by pyruvate kinase: pyk (PSPO_a1763).
* Acetyl phosphate => Acetate. Acetyl phosphate + H2O <=> Acetate + Orthophosphate (R00317, EC 3.6.1.7). Catalysed by acylphosphatase: acyP (PSPO_a1396).
* Acetate <=> Acetyl adenylate. ATP + Acetate <=> Diphosphate + Acetyl adenylate (R00316, EC 6.2.1.1). Catalysed by acetyl-CoA synthetase: acs (PSPO_a0700).
* Acetyl adenylate <=> Acetyl-CoA. Acetyl adenylate + CoA <=> AMP + Acetyl-CoA (R00236, EC 6.2.1.1). Catalysed by acetyl-CoA synthetase: acs.
* Acetyl-CoA => Acetoacetyl-CoA. 2 Acetyl-CoA <=> CoA + Acetoacetyl-CoA (R00238, EC 2.3.1.9). Catalysed by acetyl-CoA C-acetyltransferase: atoB (PSPO_a1626).
* Acetyl-CoA => (S)-Malate. (S)-Malate + CoA <=> Acetyl-CoA + H2O + Glyoxylate (R00472, EC 2.3.3.9). Catalysed by malate synthase: aceB (PSPO_b0054).
* (S)-Malate <=> Pyruvate. (S)-Malate + NAD+ <=> Pyruvate + CO2 + NADH + H+ (R00214, EC 1.1.1.38). Catalysed by malate dehydrogenase (oxaloacetate-decarboxylating): maeA (PSPO_a1672).
* Acetyl-CoA => Malonyl-CoA. ATP + Acetyl-CoA + HCO3- <=> ADP + Orthophosphate + Malonyl-CoA (R00742, EC 6.4.1.2). Catalysed by acetyl-CoA carboxylase, biotin carboxylase subunit: accC (PSPO_a2816); acetyl-CoA carboxylase carboxyl transferase subunit alpha: accA (PSPO_a2107); acetyl-CoA carboxylase carboxyl transferase subunit beta: accD (PSPO_a2161); acetyl-CoA carboxylase biotin carboxyl carrier protein: accB (PSPO_a2815).
* Acetyl-CoA => alpha-Isopropylmalate. alpha-Isopropylmalate + CoA <=> Acetyl-CoA + 3-Methyl-2-oxobutanoic acid + H2O (R01213, EC 2.3.3.13). Catalysed by 2-isopropylmalate synthase: leuA (PSPO_a0305).
* (R)-Lactate <=> Pyruvate. (R)-Lactate + NAD+ <=> Pyruvate + NADH + H+ (R00704, EC 1.1.1.28). Catalysed by D-lactate dehydrogenase: ldhA (PSPO_a1869).
* Oxaloacetate <=> Phosphoenolpyruvate. ATP + Oxaloacetate <=> ADP + Phosphoenolpyruvate + CO2 (R00341, EC 4.1.1.49). Catalysed by phosphoenolpyruvate carboxykinase (ATP): pckA (PSPO_a0276).
* Phosphoenolpyruvate => Pyruvate. Nucleoside triphosphate + Pyruvate <=> NDP + Phosphoenolpyruvate (R02320, EC 2.7.1.40). Catalysed by pyruvate kinase: pyk.
* Oxaloacetate => Pyruvate. Oxaloacetate + 2 Sodium cation <=> Pyruvate + CO2 + 2 Sodium cation (R12212, EC 7.2.4.2). Catalysed by oxaloacetate decarboxylase (Na+ extruding) subunit alpha: oadA (PSPO_a2229); oxaloacetate decarboxylase (Na+ extruding) subunit gamma: PSPO_a2230; carboxybiotin decarboxylase: oadB (PSPO_a2228).
* (S)-Malate <=> Fumarate. (S)-Malate <=> Fumarate + H2O (R01082, EC 4.2.1.2). Catalysed by fumarate hydratase, class I: fumA (PSPO_a1316); fumarate hydratase, class II: fumC (PSPO_b0793).
* Ethanol <=> Acetaldehyde. Ethanol + NADP+ <=> Acetaldehyde + NADPH + H+ (R00746, EC 1.1.1.2). Catalysed by alcohol/geraniol dehydrogenase (NADP+): yjgB (PSPO_b0496).
* Acetaldehyde <=> Acetate. Acetaldehyde + NADP+ + H2O <=> Acetate + NADPH + H+ (R00711, EC 1.2.1.-). Catalysed by aldehyde dehydrogenase: aldB (PSPO_a3190).
* Ethanol <=> Acetaldehyde. Ethanol + NAD+ <=> Acetaldehyde + NADH + H+ (R00754, EC 1.1.1.1). Catalysed by S-(hydroxymethyl)glutathione dehydrogenase / alcohol dehydrogenase: frmA (PSPO_b1562); alcohol dehydrogenase: yiaY (PSPO_b1395).
* (R)-S-Lactoylglutathione => (R)-Lactate. (R)-S-Lactoylglutathione + H2O <=> Glutathione + (R)-Lactate (R01736, EC 3.1.2.6). Catalysed by hydroxyacylglutathione hydrolase: gloB (PSPO_a1192), PSPO_a1493.
* (R)-Lactaldehyde <=> Methylglyoxal. (R)-Lactaldehyde + NAD+ <=> Methylglyoxal + NADH + H+ (R02527, EC 1.1.1.79). Catalysed by glyoxylate/hydroxypyruvate reductase: ghrA (PSPO_a0968).
* (R)-S-Lactoylglutathione <=> Methylglyoxal. (R)-S-Lactoylglutathione <=> Glutathione + Methylglyoxal (R02530, EC 4.4.1.5). Catalysed by lactoylglutathione lyase: gloA (PSPO_b0551), gloA (PSPO_a1965).

The pathway described above: Pyruvate metabolism - Pseudoalteromonas spongiae
KEGG pathway pspo00620
Class: Metabolism > Carbohydrate metabolism

Modules complete in this genome:
* Phosphate acetyltransferase-acetate kinase pathway, acetyl-CoA => acetate (M00579)
* CAM (Crassulacean acid metabolism), dark (M00168)
* Pyruvate oxidation, pyruvate => acetyl-CoA (M00307)
